Histidine metabolism - Amycolatopsis roodepoortensis
KEGG pathway aroo00340
Organism: Amycolatopsis roodepoortensis (Prokaryotes > Bacteria > Actinomycetota > Amycolatopsis)
Derived from the reference map by orthology, which does not show that the pathway is active here.
Class: Metabolism > Amino acid metabolism

[Histidine biosynthesis, PRPP => histidine (module M00026, complete in this genome)]
1. 5-Phospho-alpha-D-ribose 1-diphosphate <=> 1-(5-Phospho-D-ribosyl)-ATP. 1-(5-Phospho-D-ribosyl)-ATP + Diphosphate <=> ATP + 5-Phospho-alpha-D-ribose 1-diphosphate (R01071, EC 2.4.2.17). Catalysed by ATP phosphoribosyltransferase: hisG (NQK81_03565).
2. 1-(5-Phospho-D-ribosyl)-ATP => Phosphoribosyl-AMP. 1-(5-Phospho-D-ribosyl)-ATP + H2O <=> Phosphoribosyl-AMP + Diphosphate (R04035, EC 3.6.1.31). Catalysed by phosphoribosyl-ATP pyrophosphohydrolase: NQK81_03570.
3. Phosphoribosyl-AMP => 5-(5-Phospho-D-ribosylaminoformimino)-1-(5-phosphoribosyl)-imidazole-4-carboxamide. Phosphoribosyl-AMP + H2O <=> 5-(5-Phospho-D-ribosylaminoformimino)-1-(5-phosphoribosyl)-imidazole-4-carboxamide (R04037, EC 3.5.4.19). Catalysed by phosphoribosyl-AMP cyclohydrolase: hisI (NQK81_38530).
4. 5-(5-Phospho-D-ribosylaminoformimino)-1-(5-phosphoribosyl)-imidazole-4-carboxamide <=> N-(5'-Phospho-D-1'-ribulosylformimino)-5-amino-1-(5''-phospho-D-ribosyl)-4-imidazolecarboxamide (R04640, EC 5.3.1.16). Catalysed by phosphoribosyl isomerase A: priA (NQK81_38470).
5. N-(5'-Phospho-D-1'-ribulosylformimino)-5-amino-1-(5''-phospho-D-ribosyl)-4-imidazolecarboxamide => D-erythro-1-(Imidazol-4-yl)glycerol 3-phosphate. N-(5'-Phospho-D-1'-ribulosylformimino)-5-amino-1-(5''-phospho-D-ribosyl)-4-imidazolecarboxamide + L-Glutamine <=> D-erythro-1-(Imidazol-4-yl)glycerol 3-phosphate + 1-(5'-Phosphoribosyl)-5-amino-4-imidazolecarboxamide + L-Glutamate (R04558, EC 4.3.2.10). Catalysed by imidazole glycerol-phosphate synthase subunit HisF: hisF (NQK81_38520); imidazole glycerol-phosphate synthase subunit HisH: hisH (NQK81_38465).
6. D-erythro-1-(Imidazol-4-yl)glycerol 3-phosphate => 3-(Imidazol-4-yl)-2-oxopropyl phosphate. D-erythro-1-(Imidazol-4-yl)glycerol 3-phosphate <=> 3-(Imidazol-4-yl)-2-oxopropyl phosphate + H2O (R03457, EC 4.2.1.19). Catalysed by imidazoleglycerol-phosphate dehydratase: hisB (NQK81_38365).
7. 3-(Imidazol-4-yl)-2-oxopropyl phosphate <=> L-Histidinol phosphate. L-Histidinol phosphate + 2-Oxoglutarate <=> 3-(Imidazol-4-yl)-2-oxopropyl phosphate + L-Glutamate (R03243, EC 2.6.1.9). Catalysed by histidinol-phosphate aminotransferase: NQK81_00955, cobC (NQK81_14600), hisC (NQK81_27145), NQK81_38360.
8. L-Histidinol phosphate => L-Histidinol. L-Histidinol phosphate + H2O <=> L-Histidinol + Orthophosphate (R03013, EC 3.1.3.15). Catalysed by histidinol-phosphatase: hisN (NQK81_18075).
9. L-Histidinol => L-Histidinal. L-Histidinol + NAD+ <=> L-Histidinal + NADH + H+ (R03012, EC 1.1.1.23). Catalysed by histidinol dehydrogenase: hisD (NQK81_38355).
10. L-Histidinal => L-Histidine. L-Histidinal + H2O + NAD+ <=> L-Histidine + NADH + H+ (R01163, EC 1.1.1.23). Catalysed by histidinol dehydrogenase: hisD.

[Ergothioneine biosynthesis, bacteria, histidine => ergothioneine (module M01062, partly present)]
1. L-Glutamate + L-Cysteine => gamma-L-Glutamyl-L-cysteine. ATP + L-Glutamate + L-Cysteine <=> ADP + Orthophosphate + gamma-L-Glutamyl-L-cysteine (R00894, EC 6.3.2.2). Catalysed by glutamate---cysteine ligase: NQK81_03820.
2. New starting compound: L-Histidine => Hercynine. L-Histidine + 3 S-Adenosyl-L-methionine + H+ <=> Hercynine + 3 S-Adenosyl-L-homocysteine (R01169, EC 2.1.1.44). Catalysed by L-histidine Nalpha-methyltransferase: egtD (NQK81_03805).
3. gamma-L-Glutamyl-L-cysteine + Hercynine => gamma-L-Glutamyl-S-(hercyn-2-yl)-L-cysteine S-oxide. Hercynine + gamma-L-Glutamyl-L-cysteine + Oxygen <=> gamma-L-Glutamyl-S-(hercyn-2-yl)-L-cysteine S-oxide + H2O (R11013, EC 1.14.99.50). Catalysed by gamma-glutamyl hercynylcysteine S-oxide synthase: egtB (NQK81_03815).
4. gamma-L-Glutamyl-S-(hercyn-2-yl)-L-cysteine S-oxide => S-(Hercyn-2-yl)-L-cysteine S-oxide. gamma-L-Glutamyl-S-(hercyn-2-yl)-L-cysteine S-oxide + H2O <=> S-(Hercyn-2-yl)-L-cysteine S-oxide + L-Glutamate (R11021, EC 3.5.1.118). Catalysed by gamma-glutamyl hercynylcysteine S-oxide hydrolase: egtC (NQK81_03810).
5. S-(Hercyn-2-yl)-L-cysteine S-oxide => Ergothioneine. Reaction R11023. No gene is listed for this step.

[Histidine degradation, histidine => N-formiminoglutamate => glutamate (module M00045, partly present)]
1. L-Histidine => Urocanate. L-Histidine <=> Urocanate + Ammonia (R01168, EC 4.3.1.3). Catalysed by histidine ammonia-lyase: NQK81_10215, hutH (NQK81_16570), NQK81_43535.
2. Urocanate => 4-Imidazolone-5-propanoate. 4-Imidazolone-5-propanoate <=> Urocanate + H2O (R02914, EC 4.2.1.49). Catalysed by urocanate hydratase: hutU (NQK81_16565).
3. 4-Imidazolone-5-propanoate => N-Formimino-L-glutamate. 4-Imidazolone-5-propanoate + H2O <=> N-Formimino-L-glutamate (R02288, EC 3.5.2.7). Catalysed by imidazolonepropionase: hutI (NQK81_16550).
4. N-Formimino-L-glutamate => N-Formyl-L-glutamate. Reaction R02286. No gene is listed for this step.
5. N-Formyl-L-glutamate => L-Glutamate. Reaction R00525. No gene is listed for this step.

[Further reactions]
Imidazole-4-acetaldehyde => Imidazole-4-acetate. Imidazole-4-acetaldehyde + NAD+ + H2O <=> Imidazole-4-acetate + NADH + H+ (R04065, EC 1.2.1.3). Catalysed by aldehyde dehydrogenase (NAD+): NQK81_00115, NQK81_00565, NQK81_18475, NQK81_28150.

[Compounds on the reference map, across all species]
L-Glutamate; 2-Oxoglutarate; L-Aspartate; 5-Phospho-alpha-D-ribose 1-diphosphate; L-Histidine; Carnosine; Histamine; N-Formimino-L-glutamate; Urocanate; L-Histidinol; N-Formyl-L-aspartate; N-Formyl-L-glutamate; L-Histidinol phosphate; N(pi)-Methyl-L-histidine; beta-Alanyl-N(pi)-methyl-L-histidine; 3-(Imidazol-4-yl)-2-oxopropyl phosphate; L-Histidinal; 1-(5-Phospho-D-ribosyl)-ATP; Phosphoribosyl-AMP; Imidazole-4-acetate; Imidazol-5-yl-pyruvate; N-Formimino-L-aspartate; 4-Imidazolone-5-propanoate; 1-(5-Phosphoribosyl)imidazole-4-acetate; D-erythro-1-(Imidazol-4-yl)glycerol 3-phosphate; 1-(5'-Phosphoribosyl)-5-amino-4-imidazolecarboxamide; 5-(5-Phospho-D-ribosylaminoformimino)-1-(5-phosphoribosyl)-imidazole-4-carboxamide; N-(5'-Phospho-D-1'-ribulosylformimino)-5-amino-1-(5''-phospho-D-ribosyl)-4-imidazolecarboxamide; N-Methylhistamine; Imidazole-4-acetaldehyde; (1-Ribosylimidazole)-4-acetate; 4-Imidazolone-5-acetate; 4-(beta-Acetylaminoethyl)imidazole; Hydantoin-5-propionate; Imidazole lactate; Ergothioneine; Thiourocanic acid; 4-Oxoglutaramate; Hercynine; Methylimidazole acetaldehyde; Methylimidazoleacetic acid; N-Carbamyl-L-glutamate; Isoglutamine; Formylisoglutamine; Dihydrourocanate; S-(Hercyn-2-yl)-L-cysteine S-oxide; gamma-L-Glutamyl-S-(hercyn-2-yl)-L-cysteine S-oxide

[Modules complete in this genome]
Histidine biosynthesis, PRPP => histidine (M00026)

[Related pathways]
Pentose phosphate pathway; Purine metabolism; Alanine, aspartate and glutamate metabolism
